Pathway: Benzoate degradation - Fulvivirga maritima
KEGG pathway fmm00362
Organism: Fulvivirga maritima (Prokaryotes > Bacteria > Bacteroidota > Fulvivirga)
Projected from a reference pathway through KEGG orthologs, so not all of it need apply to this organism.
Class: Metabolism > Xenobiotics biodegradation and metabolism

Reactions
Cyclohexane-1-carboxylate => trans-4-Hydroxycyclohexanecarboxylate. Cyclohexane-1-carboxylate + 2 Reduced ferredoxin + Oxygen + 2 H+ <=> trans-4-Hydroxycyclohexanecarboxylate + 2 Oxidized ferredoxin + H2O (R13327, EC 1.14.15.40). Catalysed by ferredoxin, 2Fe-2S: LVD15_10550.
2-Hydroxymuconate semialdehyde => 2-Hydroxymuconate. 2-Hydroxymuconate semialdehyde + NAD+ + H2O <=> 2-Hydroxymuconate + NADH + H+ (R02762, EC 1.2.1.85). Catalysed by aminomuconate-semialdehyde/2-hydroxymuconate-6-semialdehyde dehydrogenase: LVD15_09895.
2-Hydroxymuconate <=> gamma-Oxalocrotonate (R03966, EC 5.3.2.6). Catalysed by 4-oxalocrotonate tautomerase: LVD15_03540.
3-Oxoadipyl-CoA => Succinyl-CoA + Acetyl-CoA. Succinyl-CoA + Acetyl-CoA <=> CoA + 3-Oxoadipyl-CoA (R00829, EC 2.3.1.16). Catalysed by acetyl-CoA acyltransferase: LVD15_06720, LVD15_17050.
4-Hydroxybenzoyl-CoA => 4-Hydroxybenzoate. 4-Hydroxybenzoyl-CoA + H2O <=> 4-Hydroxybenzoate + CoA (R01301, EC 3.1.2.23). Catalysed by 4-hydroxybenzoyl-CoA thioesterase: LVD15_01550.
3-Hydroxypimeloyl-CoA => 3-Oxopimeloyl-CoA. 3-Hydroxypimeloyl-CoA + NAD+ <=> 3-Oxopimeloyl-CoA + NADH + H+ (R05305, EC 1.1.1.35). Catalysed by 3-hydroxyacyl-CoA dehydrogenase: LVD15_06715, LVD15_17045.
3-Oxopimeloyl-CoA => Glutaryl-CoA. 3-Oxopimeloyl-CoA + CoA <=> Glutaryl-CoA + Acetyl-CoA (R05586, EC 2.3.1.16). Catalysed by acetyl-CoA acyltransferase: LVD15_06720, LVD15_17050.
Glutaryl-CoA => Crotonoyl-CoA. Glutaryl-CoA + Electron-transferring flavoprotein <=> Crotonoyl-CoA + Reduced electron-transferring flavoprotein + CO2 (R02488, EC 1.3.8.6). Catalysed by glutaryl-CoA dehydrogenase: LVD15_23780.
Crotonoyl-CoA => (S)-3-Hydroxybutanoyl-CoA. (S)-3-Hydroxybutanoyl-CoA <=> Crotonoyl-CoA + H2O (R03026, EC 4.2.1.17). Catalysed by enoyl-CoA hydratase: LVD15_13070.
(S)-3-Hydroxybutanoyl-CoA => Acetoacetyl-CoA. (S)-3-Hydroxybutanoyl-CoA + NADP+ <=> Acetoacetyl-CoA + NADPH + H+ (R01976, EC 1.1.1.157). Catalysed by 3-hydroxybutyryl-CoA dehydrogenase: LVD15_05330, LVD15_05815, LVD15_19930.
Acetoacetyl-CoA => Acetyl-CoA. 2 Acetyl-CoA <=> CoA + Acetoacetyl-CoA (R00238, EC 2.3.1.16, 2.3.1.9). Catalysed by acetyl-CoA C-acetyltransferase: LVD15_26510; acetyl-CoA acyltransferase: LVD15_06720, LVD15_17050.
